MapMan bin: Protein modification > phosphorylation > CMGC protein kinase superfamily > CDK protein kinase families > protein kinase (CDKB)
Species: Solanum tuberosum
Database: MapMan bin assignment (PLAZA 5.0)
Identifier: 18.4.3.1.2
Parent bin: Protein modification > phosphorylation > CMGC protein kinase superfamily > CDK protein kinase families

Genes assigned to this bin (2):
- LOC102586889 (cell division control protein 2 homolog C)
- LOC102587449 (cell division control protein 2 homolog D)
